GDP-alpha-D-mannose biosynthesis in Stenotrophomonas daejeonensis

Class: Nucleotide-sugar biosynthesis. Proteins placed by automatic annotation (unreviewed entries).

Sub-pathway: GDP-alpha-D-mannose from alpha-D-mannose 1-phosphate (GTP route)
Step 1 of 1: mannose-1-phosphate guanylyltransferase (EC 2.7.7.13). Genes: cpsB (ABB34_12215, A0A0R0DPK2)
  alpha-D-mannose 1-phosphate + GTP + H(+) = GDP-alpha-D-mannose + diphosphate [RHEA:15229]
